Organism: Brassica rapa
Source: MapMan bin assignment (PLAZA 5.0)

Genes assigned to this bin (1):
- BraA07t29579Z

MapMan bin: DNA damage response > homologous recombination repair (HR) > Smc5-Smc6 complex > NSE5-NSE6 subcomplex > component NSE5
Identifier: 14.3.6.3.1
Parent bin: DNA damage response > homologous recombination repair (HR) > Smc5-Smc6 complex > NSE5-NSE6 subcomplex
